L-arabinan degradation in Trichoderma atroviride IMI 206040

Class: Glycan metabolism. Proteins placed by automatic annotation (unreviewed entries).

Other members. Genes: TRIATDRAFT_288680 (G9NEU7)
